Purine metabolism - Maridesulfovibrio salexigens
KEGG pathway dsa00230
Organism: Maridesulfovibrio salexigens (Prokaryotes > Bacteria > Thermodesulfobacteriota > Maridesulfovibrio)
The steps and any description are KEGG's general ones. This genome's genes are matched to them by orthology.
Class: Metabolism > Nucleotide metabolism

Guanine ribonucleotide biosynthesis, IMP => GDP,GTP (module M00050, complete in this genome)
1. IMP => Xanthosine 5'-phosphate. IMP + NAD+ + H2O <=> Xanthosine 5'-phosphate + NADH + H+ (R01130, EC 1.1.1.205). Catalysed by IMP dehydrogenase: Desal_1551.
2. Xanthosine 5'-phosphate => GMP. ATP + Xanthosine 5'-phosphate + Ammonia <=> AMP + Diphosphate + GMP (R01230, EC 6.3.5.2). Catalysed by GMP synthase (glutamine-hydrolysing): Desal_1552. Alternatively: ATP + Xanthosine 5'-phosphate + L-Glutamine + H2O <=> AMP + Diphosphate + GMP + L-Glutamate (R01231, EC 6.3.5.2). Catalysed by GMP synthase (glutamine-hydrolysing): Desal_1552.
3. GMP <=> GDP. ATP + GMP <=> ADP + GDP (R00332, EC 2.7.4.8). Catalysed by guanylate kinase: Desal_2818.
4. GDP <=> GTP. ATP + GDP <=> ADP + GTP (R00330, EC 2.7.4.6). Catalysed by nucleoside-diphosphate kinase: Desal_1616.

Adenine ribonucleotide biosynthesis, IMP => ADP,ATP (module M00049, complete in this genome)
1. IMP => N6-(1,2-Dicarboxyethyl)-AMP. GTP + IMP + L-Aspartate <=> GDP + Orthophosphate + N6-(1,2-Dicarboxyethyl)-AMP (R01135, EC 6.3.4.4). Catalysed by adenylosuccinate synthase: Desal_1460.
2. N6-(1,2-Dicarboxyethyl)-AMP => AMP. N6-(1,2-Dicarboxyethyl)-AMP <=> Fumarate + AMP (R01083, EC 4.3.2.2). Catalysed by adenylosuccinate lyase: Desal_3228.
3. AMP <=> ADP. ATP + AMP <=> 2 ADP (R00127, EC 2.7.4.3). Catalysed by adenylate kinase: Desal_1973.
4. ADP <=> ATP. ATP + NDP <=> ADP + Nucleoside triphosphate (R00331, EC 2.7.4.6). Catalysed by nucleoside-diphosphate kinase: Desal_1616.

De novo purine biosynthesis, PRPP + glutamine => IMP (module M00048, partly present)
1. 5-Phospho-alpha-D-ribose 1-diphosphate + L-Glutamine => 5-Phosphoribosylamine. 5-Phosphoribosylamine + Diphosphate + L-Glutamate <=> L-Glutamine + 5-Phospho-alpha-D-ribose 1-diphosphate + H2O (R01072, EC 2.4.2.14). Catalysed by amidophosphoribosyltransferase: Desal_2170.
2. 5-Phosphoribosylamine => 5'-Phosphoribosylglycinamide. ATP + 5-Phosphoribosylamine + Glycine <=> ADP + Orthophosphate + 5'-Phosphoribosylglycinamide (R04144, EC 6.3.4.13). Catalysed by phosphoribosylamine---glycine ligase: Desal_3434.
3. 5'-Phosphoribosylglycinamide => 5'-Phosphoribosyl-N-formylglycinamide. 10-Formyltetrahydrofolate + 5'-Phosphoribosylglycinamide <=> Tetrahydrofolate + 5'-Phosphoribosyl-N-formylglycinamide (R04325, EC 2.1.2.2). Catalysed by phosphoribosylglycinamide formyltransferase 1: Desal_0252. Alternatively: Formate + ATP + 5'-Phosphoribosylglycinamide <=> ADP + Orthophosphate + 5'-Phosphoribosyl-N-formylglycinamide (R06974, EC 6.3.1.21). Catalysed by phosphoribosylglycinamide formyltransferase 2: Desal_2014.
4. 5'-Phosphoribosyl-N-formylglycinamide => 2-(Formamido)-N1-(5'-phosphoribosyl)acetamidine. ATP + 5'-Phosphoribosyl-N-formylglycinamide + L-Glutamine + H2O <=> ADP + Orthophosphate + 2-(Formamido)-N1-(5'-phosphoribosyl)acetamidine + L-Glutamate (R04463, EC 6.3.5.3). Catalysed by phosphoribosylformylglycinamidine synthase subunit PurQ / glutaminase: Desal_2262; phosphoribosylformylglycinamidine synthase subunit PurSL: Desal_0765.
5. 2-(Formamido)-N1-(5'-phosphoribosyl)acetamidine => Aminoimidazole ribotide. ATP + 2-(Formamido)-N1-(5'-phosphoribosyl)acetamidine <=> ADP + Orthophosphate + Aminoimidazole ribotide (R04208, EC 6.3.3.1). Catalysed by phosphoribosylformylglycinamidine cyclo-ligase: Desal_3132.
6. Aminoimidazole ribotide => 5-Carboxyamino-1-(5-phospho-D-ribosyl)imidazole. Reaction R07404. No gene is listed for this step.
7. 5-Carboxyamino-1-(5-phospho-D-ribosyl)imidazole <=> 1-(5-Phospho-D-ribosyl)-5-amino-4-imidazolecarboxylate (R07405, EC 5.4.99.18). Catalysed by 5-(carboxyamino)imidazole ribonucleotide mutase: Desal_3433.
8. 1-(5-Phospho-D-ribosyl)-5-amino-4-imidazolecarboxylate <=> 1-(5'-Phosphoribosyl)-5-amino-4-(N-succinocarboxamide)-imidazole. ATP + 1-(5-Phospho-D-ribosyl)-5-amino-4-imidazolecarboxylate + L-Aspartate <=> ADP + Orthophosphate + 1-(5'-Phosphoribosyl)-5-amino-4-(N-succinocarboxamide)-imidazole (R04591, EC 6.3.2.6). Catalysed by phosphoribosylaminoimidazole-succinocarboxamide synthase: Desal_2021.
9. 1-(5'-Phosphoribosyl)-5-amino-4-(N-succinocarboxamide)-imidazole <=> 1-(5'-Phosphoribosyl)-5-amino-4-imidazolecarboxamide. 1-(5'-Phosphoribosyl)-5-amino-4-(N-succinocarboxamide)-imidazole <=> Fumarate + 1-(5'-Phosphoribosyl)-5-amino-4-imidazolecarboxamide (R04559, EC 4.3.2.2). Catalysed by adenylosuccinate lyase: Desal_3228.
10. 1-(5'-Phosphoribosyl)-5-amino-4-imidazolecarboxamide => 1-(5'-Phosphoribosyl)-5-formamido-4-imidazolecarboxamide. 10-Formyltetrahydrofolate + 1-(5'-Phosphoribosyl)-5-amino-4-imidazolecarboxamide <=> Tetrahydrofolate + 1-(5'-Phosphoribosyl)-5-formamido-4-imidazolecarboxamide (R04560, EC 2.1.2.3). Catalysed by phosphoribosylaminoimidazolecarboxamide formyltransferase / IMP cyclohydrolase: Desal_1457.
11. 1-(5'-Phosphoribosyl)-5-formamido-4-imidazolecarboxamide <=> IMP. IMP + H2O <=> 1-(5'-Phosphoribosyl)-5-formamido-4-imidazolecarboxamide (R01127, EC 3.5.4.10). Catalysed by phosphoribosylaminoimidazolecarboxamide formyltransferase / IMP cyclohydrolase: Desal_1457.

Deoxyribonucleotide biosynthesis, ADP/GDP/CDP/UDP => dATP/dGTP/dCTP/dUTP (module M00053, partly present)
1. ADP => dADP. dADP + Thioredoxin disulfide + H2O <=> Thioredoxin + ADP (R02017, EC 1.17.4.1). Catalysed by ribonucleoside-diphosphate reductase alpha chain: Desal_0826.
2. dADP <=> dATP. ATP + dADP <=> ADP + dATP (R01137, EC 2.7.4.6). Catalysed by nucleoside-diphosphate kinase: Desal_1616.
3. New starting compound: GDP => dGDP. dGDP + Thioredoxin disulfide + H2O <=> GDP + Thioredoxin (R02019, EC 1.17.4.1). Catalysed by ribonucleoside-diphosphate reductase alpha chain: Desal_0826.
4. dGDP <=> dGTP. ATP + dGDP <=> ADP + dGTP (R01857, EC 2.7.4.6). Catalysed by nucleoside-diphosphate kinase: Desal_1616.
5. New starting compound: CDP => dCDP. dCDP + Thioredoxin disulfide + H2O <=> Thioredoxin + CDP (R02024, EC 1.17.4.1). Catalysed by ribonucleoside-diphosphate reductase alpha chain: Desal_0826.
6. dCDP => dCTP. ATP + dCDP <=> ADP + dCTP (R02326, EC 2.7.4.6). Catalysed by nucleoside-diphosphate kinase: Desal_1616.
7. New starting compound: UDP => dUDP. dUDP + Thioredoxin disulfide + H2O <=> Thioredoxin + UDP (R02018, EC 1.17.4.1). Catalysed by ribonucleoside-diphosphate reductase alpha chain: Desal_0826.
8. dUDP => dUTP. ATP + dUDP <=> ADP + dUTP (R02331, EC 2.7.4.6). Catalysed by nucleoside-diphosphate kinase: Desal_1616.

Adenine ribonucleotide degradation, AMP => Urate (module M00958, partly present)
1. AMP => IMP. Reaction R00181. No gene is listed for this step.
2. IMP => Inosine. IMP + H2O <=> Inosine + Orthophosphate (R01126, EC 3.1.3.5). Catalysed by 5'/3'-nucleotidase: Desal_1912; 5'-nucleotidase / UDP-sugar diphosphatase: Desal_1728.
3. From the substrate of step 1: AMP => Adenosine. AMP + H2O <=> Adenosine + Orthophosphate (R00183, EC 3.1.3.5). Catalysed by 5'/3'-nucleotidase: Desal_1912; 5'-nucleotidase / UDP-sugar diphosphatase: Desal_1728.
4. Adenosine => Inosine. Adenosine + H2O <=> Inosine + Ammonia (R01560, EC 3.5.4.4). Catalysed by adenosine deaminase: Desal_3039; purine-nucleoside/S-methyl-5'-thioadenosine phosphorylase / adenosine deaminase: Desal_3714.
5. Inosine <=> Hypoxanthine. Inosine + Orthophosphate <=> Hypoxanthine + alpha-D-Ribose 1-phosphate (R01863, EC 2.4.2.1). Catalysed by purine-nucleoside phosphorylase: Desal_2846; purine-nucleoside/S-methyl-5'-thioadenosine phosphorylase / adenosine deaminase: Desal_3714.
6. Hypoxanthine => Xanthine. Reaction R01768 or R01769. No gene is listed for this step.
7. Xanthine => Urate. Reaction R02103 or R02107. No gene is listed for this step.

Guanine ribonucleotide degradation, GMP => Urate (module M00959, partly present)
1. GMP => Guanosine. GMP + H2O <=> Guanosine + Orthophosphate (R01227, EC 3.1.3.5). Catalysed by 5'/3'-nucleotidase: Desal_1912; 5'-nucleotidase / UDP-sugar diphosphatase: Desal_1728.
2. Guanosine <=> Guanine. Guanosine + Orthophosphate <=> Guanine + alpha-D-Ribose 1-phosphate (R02147, EC 2.4.2.1). Catalysed by purine-nucleoside phosphorylase: Desal_2846; purine-nucleoside/S-methyl-5'-thioadenosine phosphorylase / adenosine deaminase: Desal_3714.
3. Guanine => Xanthine. Reaction R01676. No gene is listed for this step.
4. Xanthine => Urate. Reaction R02103 or R02107. No gene is listed for this step.

Further reactions
- D-Ribose 5-phosphate => 5-Phospho-alpha-D-ribose 1-diphosphate. ATP + D-Ribose 5-phosphate <=> AMP + 5-Phospho-alpha-D-ribose 1-diphosphate (R01049, EC 2.7.6.1). Catalysed by ribose-phosphate pyrophosphokinase: Desal_2925.
- 1-(5'-Phosphoribosyl)-5-amino-4-imidazolecarboxamide <=> 5-Amino-4-imidazolecarboxyamide. 1-(5'-Phosphoribosyl)-5-amino-4-imidazolecarboxamide + Diphosphate <=> 5-Amino-4-imidazolecarboxyamide + 5-Phospho-alpha-D-ribose 1-diphosphate (R04378, EC 2.4.2.7). Catalysed by adenine phosphoribosyltransferase: Desal_1602.
- AMP => Adenine. AMP + H2O <=> Adenine + D-Ribose 5-phosphate (R00182, EC 3.2.2.4). Catalysed by pyrimidine/purine-5'-nucleotide nucleosidase: Desal_2242.
- Adenine => Hypoxanthine. Adenine + H2O <=> Hypoxanthine + Ammonia (R01244, EC 3.5.4.2). Catalysed by adenine deaminase: Desal_0516.
- Hypoxanthine => IMP. IMP + Diphosphate <=> Hypoxanthine + 5-Phospho-alpha-D-ribose 1-diphosphate (R01132, EC 2.4.2.8). Catalysed by hypoxanthine phosphoribosyltransferase: Desal_3658.
- Adenine <=> Deoxyadenosine. Deoxyadenosine + Orthophosphate <=> Adenine + 2-Deoxy-D-ribose 1-phosphate (R02557, EC 2.4.2.1). Catalysed by purine-nucleoside phosphorylase: Desal_2846.
- dAMP <=> dADP. ATP + dAMP <=> ADP + dADP (R01547, EC 2.7.4.3). Catalysed by adenylate kinase: Desal_1973.
- dAMP <=> Deoxyadenosine. dAMP + H2O <=> Deoxyadenosine + Orthophosphate (R02088, EC 3.1.3.5). Catalysed by 5'/3'-nucleotidase: Desal_1912; 5'-nucleotidase / UDP-sugar diphosphatase: Desal_1728.
- Deoxyadenosine => Deoxyinosine. Deoxyadenosine + H2O <=> Deoxyinosine + Ammonia (R02556, EC 3.5.4.4). Catalysed by adenosine deaminase: Desal_3039.
- Deoxyinosine <=> Hypoxanthine. Deoxyinosine + Orthophosphate <=> Hypoxanthine + 2-Deoxy-D-ribose 1-phosphate (R02748, EC 2.4.2.1). Catalysed by purine-nucleoside phosphorylase: Desal_2846.
- AMP <=> Adenine. AMP + Diphosphate <=> Adenine + 5-Phospho-alpha-D-ribose 1-diphosphate (R00190, EC 2.4.2.7). Catalysed by adenine phosphoribosyltransferase: Desal_1602.
- Adenosine <=> AMP. ATP + Adenosine <=> ADP + AMP (R00185, EC 2.7.1.20). Catalysed by adenosine kinase: Desal_2501.
- Adenosine <=> Adenine. Adenosine + Orthophosphate <=> Adenine + alpha-D-Ribose 1-phosphate (R01561, EC 2.4.2.1). Catalysed by purine-nucleoside phosphorylase: Desal_2846; purine-nucleoside/S-methyl-5'-thioadenosine phosphorylase / adenosine deaminase: Desal_3714.
- Xanthine => Xanthosine 5'-phosphate. Xanthosine 5'-phosphate + Diphosphate <=> Xanthine + 5-Phospho-alpha-D-ribose 1-diphosphate (R02142, EC 2.4.2.22, 2.4.2.8). Catalysed by hypoxanthine phosphoribosyltransferase: Desal_3658; xanthine phosphoribosyltransferase: Desal_2452.
- Xanthosine 5'-phosphate => Xanthosine. Xanthosine 5'-phosphate + H2O <=> Xanthosine + Orthophosphate (R02719, EC 3.1.3.5). Catalysed by 5'/3'-nucleotidase: Desal_1912; 5'-nucleotidase / UDP-sugar diphosphatase: Desal_1728.
- Xanthosine <=> Xanthine. Xanthosine + Orthophosphate <=> Xanthine + alpha-D-Ribose 1-phosphate (R02297, EC 2.4.2.1). Catalysed by purine-nucleoside phosphorylase: Desal_2846.
- ADP => P1,P4-Bis(5'-adenosyl)tetraphosphate. ADP + ATP <=> Orthophosphate + P1,P4-Bis(5'-adenosyl)tetraphosphate (R00126, EC 2.7.7.53). Catalysed by ATP adenylyltransferase: Desal_1955.
- ATP => AMP. ATP + H2O <=> AMP + Diphosphate (R00087, EC 3.6.1.9). Catalysed by nucleoside triphosphate diphosphatase: Desal_1039.
- ATP => 3',5'-Cyclic AMP. ATP <=> 3',5'-Cyclic AMP + Diphosphate (R00089, EC 4.6.1.1). Catalysed by adenylate cyclase: Desal_0890, Desal_0985, Desal_2859; adenylate cyclase, class 1: Desal_0704; adenylate cyclase, class 2: Desal_1828.
- ATP => dATP. ATP + Formate <=> dATP + CO2 + H2O (R11634, EC 1.1.98.6). Catalysed by ribonucleoside-triphosphate reductase (formate): Desal_2955, Desal_3514.
- Guanine => GMP. GMP + Diphosphate <=> Guanine + 5-Phospho-alpha-D-ribose 1-diphosphate (R01229, EC 2.4.2.22, 2.4.2.8). Catalysed by hypoxanthine phosphoribosyltransferase: Desal_3658; xanthine phosphoribosyltransferase: Desal_2452.
- dGTP => dGMP. dGTP + H2O <=> dGMP + Diphosphate (R01855, EC 3.6.1.-). Catalysed by XTP/dITP diphosphohydrolase: Desal_3567.
- dGMP <=> Deoxyguanosine. dGMP + H2O <=> Deoxyguanosine + Orthophosphate (R01968, EC 3.1.3.5). Catalysed by 5'/3'-nucleotidase: Desal_1912; 5'-nucleotidase / UDP-sugar diphosphatase: Desal_1728.
- dGMP <=> dGDP. ATP + dGMP <=> ADP + dGDP (R02090, EC 2.7.4.8). Catalysed by guanylate kinase: Desal_2818.
- N6-Succino-2-amino-2'-deoxyadenylate => dZMP. N6-Succino-2-amino-2'-deoxyadenylate <=> dZMP + Fumarate (R12851, EC 4.3.2.2). Catalysed by adenylosuccinate lyase: Desal_3228.
- dZMP => dZDP. dZMP + ATP <=> dZDP + ADP (R12852, EC 2.7.4.8). Catalysed by guanylate kinase: Desal_2818.
- dZDP => dZTP. dZDP + ATP <=> dZTP + ADP (R12853, EC 2.7.4.6). Catalysed by nucleoside-diphosphate kinase: Desal_1616.
- Deoxyguanosine <=> Guanine. Deoxyguanosine + Orthophosphate <=> Guanine + 2-Deoxy-D-ribose 1-phosphate (R01969, EC 2.4.2.1). Catalysed by purine-nucleoside phosphorylase: Desal_2846.
- dGTP => Deoxyguanosine. dGTP + H2O <=> Deoxyguanosine + Triphosphate (R01856, EC 3.1.5.1). Catalysed by dGTPase: Desal_2456.
- GTP => GMP. GTP + H2O <=> GMP + Diphosphate (R00426, EC 3.6.1.9). Catalysed by nucleoside triphosphate diphosphatase: Desal_1039.
- GTP => Guanosine 3'-diphosphate 5'-triphosphate. ATP + GTP <=> AMP + Guanosine 3'-diphosphate 5'-triphosphate (R00429, EC 2.7.6.5). Catalysed by GTP diphosphokinase / guanosine-3',5'-bis(diphosphate) 3'-diphosphatase: Desal_2772.
- Guanosine 3',5'-bis(diphosphate) <=> GDP. Guanosine 3',5'-bis(diphosphate) + H2O <=> GDP + Diphosphate (R00336, EC 3.1.7.2). Catalysed by GTP diphosphokinase / guanosine-3',5'-bis(diphosphate) 3'-diphosphatase: Desal_2772.
- GTP => 3',5'-Cyclic GMP. GTP <=> 3',5'-Cyclic GMP + Diphosphate (R00434, EC 4.6.1.1). Catalysed by adenylate cyclase: Desal_0890, Desal_0985, Desal_2859; adenylate cyclase, class 1: Desal_0704; adenylate cyclase, class 2: Desal_1828.
- GTP => dGTP. GTP + Formate <=> dGTP + CO2 + H2O (R11633, EC 1.1.98.6). Catalysed by ribonucleoside-triphosphate reductase (formate): Desal_2955, Desal_3514.
- IDP <=> ITP. ATP + IDP <=> ADP + ITP (R00722, EC 2.7.4.6). Catalysed by nucleoside-diphosphate kinase: Desal_1616.
- ITP => IMP. ITP + H2O <=> IMP + Diphosphate (R00720, EC 3.6.1.66). Catalysed by XTP/dITP diphosphohydrolase: Desal_3567; nucleoside triphosphate diphosphatase: Desal_1039.
- alpha-D-Ribose 1-phosphate <=> D-Ribose 5-phosphate (R01057, EC 5.4.2.2). Catalysed by phosphoglucomutase: Desal_1293; phosphomannomutase / phosphoglucomutase: Desal_0173.
- XTP => Xanthosine 5'-phosphate. XTP + H2O <=> Xanthosine 5'-phosphate + Diphosphate (R02720, EC 3.6.1.66). Catalysed by XTP/dITP diphosphohydrolase: Desal_3567.
- dIDP <=> dITP. ATP + dIDP <=> ADP + dITP (R03530, EC 2.7.4.6). Catalysed by nucleoside-diphosphate kinase: Desal_1616.
- dITP => 2'-Deoxyinosine 5'-phosphate. dITP + H2O <=> 2'-Deoxyinosine 5'-phosphate + Diphosphate (R03531, EC 3.6.1.66). Catalysed by XTP/dITP diphosphohydrolase: Desal_3567.
- 2',3'-Cyclic AMP => 3'-AMP. 2',3'-Cyclic AMP + H2O <=> 3'-AMP (R03537, EC 3.1.4.16). Catalysed by 2',3'-cyclic-nucleotide 2'-phosphodiesterase: Desal_3448.
- 3'-AMP => Adenosine. 3'-AMP + H2O <=> Adenosine + Orthophosphate (R01562, EC 3.1.3.6). Catalysed by 5'/3'-nucleotidase: Desal_1912.
- 2',3'-Cyclic GMP => Guanosine 3'-phosphate. 2',3'-Cyclic GMP + H2O <=> Guanosine 3'-phosphate (R05135, EC 3.1.4.16). Catalysed by 2',3'-cyclic-nucleotide 2'-phosphodiesterase: Desal_3448.
- Guanosine 3'-phosphate => Guanosine. Guanosine 3'-phosphate + H2O <=> Guanosine + Orthophosphate (R02148, EC 3.1.3.6). Catalysed by 5'/3'-nucleotidase: Desal_1912.
- Sulfate => Adenylyl sulfate. ATP + Sulfate <=> Diphosphate + Adenylyl sulfate (R00529, EC 2.7.7.4). Catalysed by sulfate adenylyltransferase: Desal_0228.
- Adenylyl sulfate => 3'-Phosphoadenylyl sulfate. ATP + Adenylyl sulfate <=> ADP + 3'-Phosphoadenylyl sulfate (R00509, EC 2.7.1.25). Catalysed by adenylylsulfate kinase: Desal_2499, Desal_3653.
- Adenylyl sulfate => P1,P4-Bis(5'-adenosyl)tetraphosphate. Adenylyl sulfate + ATP <=> Sulfate + P1,P4-Bis(5'-adenosyl)tetraphosphate (R01618, EC 2.7.7.53). Catalysed by ATP adenylyltransferase: Desal_1955.

Modules complete in this genome
- Adenine ribonucleotide biosynthesis, IMP => ADP,ATP (M00049)
- Guanine ribonucleotide biosynthesis, IMP => GDP,GTP (M00050)
- PRPP biosynthesis, ribose-5P => PRPP (M00005)
